Organism: Homo sapiens

Components:
- CKAP2 (Cytoskeleton-associated protein 2, UniProt Q8WWK9)
- MYNN (Myoneurin, UniProt Q9NPC7)

hu.MAP: huMAP3_11323.1
Evidence: machine learning method evidence used in automatic assertion (ECO:0008004)

Complex: Predicted complex CKAP2-MYNN
Complex Portal accession: CPX-24402